Organism: Populus trichocarpa
Source: MapMan bin assignment (PLAZA 5.0)

Genes assigned to this bin (1):
- LOC7476828 (uncharacterized LOC7476828)

MapMan bin: Protein homeostasis > ubiquitin-proteasome system > ubiquitin-fold protein conjugation > ubiquitin conjugation (ubiquitylation) > ubiquitin-ligase E3 activities > RBR-type E3 ligase activities > E3 ubiquitin ligase (ARA54)
Identifier: 19.2.2.1.4.4.2
Parent bin: Protein homeostasis > ubiquitin-proteasome system > ubiquitin-fold protein conjugation > ubiquitin conjugation (ubiquitylation) > ubiquitin-ligase E3 activities > RBR-type E3 ligase activities
